AGORA2 Barnesiella viscericola DSM 18177: Reactions with no subsystem
Organism: Barnesiella viscericola DSM 18177
12 reactions and 3 genes.

- ADP [cytosol] + 4 proton [periplasm] + hydrogenphosphate [cytosol] -> ATP [cytosol] + Water [cytosol] + 3 proton [cytosol]. ATP synthase (four protons for one ATP), periplasmatic, no gene assigned.
- 2 proton [cytosol] + 0.5 O2 [cytosol] + Ubiquinol-8 [cytosol] -> Water [cytosol] + 2 proton [periplasm] + Ubiquinone-8 [cytosol]. cytochrome oxidase bd (ubiquinol-8: 2 protons), periplasmatic, no gene assigned.
- Hydrogen [cytosol] + 2 proton [cytosol] + Ubiquinone-8 [cytosol] -> 2 proton [periplasm] + Ubiquinol-8 [cytosol]. hydrogenase (ubiquinone-8: 2 protons), periplasmatic, no gene assigned.
- 2-Demethylmenaquinone 8 + Hydrogen -> 2-Demethylmenaquinol 8 in the cytosol. Hydrogenase (Demethylmenaquinone-8: 2 protons) (EC 1.12.99.6), encoded by BARVI_RS10965 and BARVI_RS10960. MetaNetX MNXR69268.
- proton + Nicotinamide adenine dinucleotide - reduced + Ubiquinone-8 -> Nicotinamide adenine dinucleotide + Ubiquinol-8 in the cytosol. NADH dehydrogenase (ubiquinone-8 ) (EC 1.6.5.3), encoded by BARVI_RS03275. MetaNetX MNXR83430.
- 4.5 proton [cytosol] + Nicotinamide adenine dinucleotide - reduced [cytosol] + Ubiquinone-8 [cytosol] -> 3.5 proton [periplasm] + Nicotinamide adenine dinucleotide [cytosol] + Ubiquinol-8 [cytosol]. NADH dehydrogenase (ubiquinone-8 & 3.5 protons), periplasmatic, no gene assigned.
- 2-Demethylmenaquinone 8 + proton + Nicotinamide adenine dinucleotide - reduced -> 2-Demethylmenaquinol 8 + Nicotinamide adenine dinucleotide in the cytosol. NADH dehydrogenase (demethylmenaquinone-8 & 0 protons) (EC 1.6.5.3), encoded by BARVI_RS03275. MetaNetX MNXR26765.
- 2 proton [cytosol] + Nitrate [cytosol] + Ubiquinol-8 [cytosol] -> Water [cytosol] + 2 proton [periplasm] + Nitrite [cytosol] + Ubiquinone-8 [cytosol]. Nitrate reductase (Ubiquinol-8), periplasmatic, no gene assigned.
- 2 proton [cytosol] + Menaquinol 8 [cytosol] + 0.5 O2 [cytosol] -> Water [cytosol] + 2 proton [periplasm] + Menaquinone 8 [cytosol]. cytochrome oxidase bd (menaquinol-8: 2 protons), periplasmatic, no gene assigned.
- Hydrogen [cytosol] + 2 proton [cytosol] + Menaquinone 8 [cytosol] -> 2 proton [periplasm] + Menaquinol 8 [cytosol]. Hydrogenase (menaquinone8: 2 protons), periplasmatic, no gene assigned.
- proton + Menaquinone 8 + Nicotinamide adenine dinucleotide - reduced -> Menaquinol 8 + Nicotinamide adenine dinucleotide in the cytosol. NADH dehydrogenase (menaquinone-8 & 0 protons) (EC 1.6.5.3), encoded by BARVI_RS03275. MetaNetX MNXR83428.
- 0.0030965 10-Formyltetrahydrofolate + 0.0030965 2-Demethylmenaquinone 8 + 0.0030965 5-Methyltetrahydrofolate + 0.0030965 acyl carrier protein + 0.025011 Peptidoglycan polymer (n subunits) + 0.0030965 Adenosylcobalamin + 0.42793 L-alanine + 0.0030965 S-Adenosyl-L-methionine + 0.2467 L-arginine + 0.20083 L-asparagine + 0.20083 L-aspartate + 40.1102 ATP + 0.0030965 calcium(2+) + 0.0030965 Chloride + 0.010648 cardiolipin (tetraoctadecanoyl, n-C18:0) + 0.010648 cardiolipin (14-methyl-hexadecanoyl, anteiso-C17) + 0.010648 cardiolipin (15-methyl-hexadecanoyl, iso-C17) + 0.0030965 Coenzyme A + 0.0030965 Co2+ + 0.025011 core oligosaccharide lipid A + 0.084104 CTP + 0.0030965 Cu2+ + 0.076147 L-cysteine + 0.015476 dATP + 0.016565 dCTP + 0.016565 dGTP + DNA replication + 0.02504 dTDP-L-rhamnose + 0.015476 dTTP + 0.0030965 Flavin adenine dinucleotide oxidized + 0.0030965 Fe2+ + 0.0030965 Fe3+ + 0.21909 L-glutamine + 0.21909 L-glutamate + 0.50987 Glycine + 0.0030965 Reduced glutathione + 0.13541 GTP + 35.5403 Water + 0.079264 L-histidine + 0.2418 L-isoleucine + 0.0030965 potassium + 0.02504 KDO(2)-lipid IV(A) with laurate + 0.37539 L-leucine + 0.28544 L-lysine + 0.1278 L-methionine + 0.0030965 magnesium + 0.0030965 Mn2+ + 0.0030965 Menaquinone 8 + 0.0030965 Nicotinamide adenine dinucleotide + 0.0030965 Nicotinamide adenine dinucleotide phosphate + 0.010648 phosphatidylethanolamine (dioctadecanoyl, n-C18:0) + 0.010648 Phosphatidylethanolamine (14-methyl-hexadecanoyl, anteiso-C17) + 0.010648 Phosphatidylethanolamine (15-methyl-hexadecanoyl, iso-C17) + 0.010648 Phosphatidylglycerol (dioctadecanoyl, n-C18:0) + 0.010648 Phosphatidylglycerol (14-methyl-hexadecanoyl, anteiso-C17) + 0.010648 Phosphatidylglycerol (15-methyl-hexadecanoyl, iso-C17) + 0.15452 L-phenylalanine + 0.0030965 Protoheme + 0.18435 L-proline + Protein biosynthesis + 0.0030965 Putrescine + 0.0030965 Pyridoxal 5-phosphate + 0.0030965 Ubiquinone-8 + 0.0030965 Riboflavin + RNA transcription + 0.17946 L-serine + 0.0030965 Siroheme + 0.0030965 sulfate + 0.0030965 Spermidine + 0.0030965 5,6,7,8-Tetrahydrofolate + 0.0030965 Thiamine diphosphate + 0.21107 L-threonine + 0.047202 L-tryptophan + 0.12068 L-tyrosine + 0.025011 Undecaprenyl diphosphate + 0.090832 UTP + 0.35223 L-valine + 0.0030965 Zinc -> 0.025011 Peptidoglycan polymer (n-1 subunits) + 40 ADP + 0.0030965 apoprotein + Produced biomass + 0.0030965 Cobinamide + 0.0030965 5,6-Dimethylbenzimidazole + 40 proton + 39.9969 hydrogenphosphate + 0.4846 Diphosphate in the cytosol. bio1, no gene assigned.

Genes: BARVI_RS10965, BARVI_RS10960, BARVI_RS03275